A KEGG organism pathway
Organism: Fenollaria massiliensis (Prokaryotes > Bacteria > Clostridia > Fenollaria)
Derived from the reference map by orthology, which does not show that the pathway is active here.
Only part of this genome's gene assignments is listed here.

[Reactions]
* di-trans,poly-cis-Undecaprenyl diphosphate => di-trans,poly-cis-Undecaprenyl phosphate. di-trans,poly-cis-Undecaprenyl diphosphate + H2O <=> di-trans,poly-cis-Undecaprenyl phosphate + Orthophosphate (R05627, EC 3.6.1.27). Catalysed by undecaprenyl-diphosphatase: M1R53_04895.
* UDP-N-acetyl-D-glucosamine + di-trans,poly-cis-Undecaprenyl phosphate => N-Acetyl-alpha-D-glucosaminyl-diphospho-ditrans,octacis-undecaprenol. UDP-N-acetyl-D-glucosamine + di-trans,poly-cis-Undecaprenyl phosphate <=> N-Acetyl-alpha-D-glucosaminyl-diphospho-ditrans,octacis-undecaprenol + UMP (R12859, EC 2.7.8.33). Catalysed by UDP-GlcNAc:undecaprenyl-phosphate/decaprenyl-phosphate GlcNAc-1-phosphate transferase: M1R53_01925.
* N-Acetyl-alpha-D-glucosaminyl-diphospho-ditrans,octacis-undecaprenol + UDP-N-acetyl-D-mannosamine => N-Acetyl-beta-D-mannosaminyl-(1->4)-N-acetyl-alpha-D-glucosaminyl-diphospho-ditrans,octacis-undecaprenol. UDP-N-acetyl-D-mannosamine + N-Acetyl-alpha-D-glucosaminyl-diphospho-ditrans,octacis-undecaprenol <=> N-Acetyl-beta-D-mannosaminyl-(1->4)-N-acetyl-alpha-D-glucosaminyl-diphospho-ditrans,octacis-undecaprenol + UDP (R06129, EC 2.4.1.187). Catalysed by N-acetylglucosaminyldiphosphoundecaprenol N-acetyl-beta-D-mannosaminyltransferase: M1R53_04395.
* UDP-D-glucose + 1,2-Diacyl-sn-glycerol => beta-Glc-DAG. UDP-D-glucose + 1,2-Diacyl-sn-glycerol <=> UDP + beta-Glc-DAG (R12898, EC 2.4.1.315). Catalysed by processive 1,2-diacylglycerol beta-glucosyltransferase: M1R53_06020.
* UDP-D-glucose + beta-Glc-DAG => Glc2-DAG. UDP-D-glucose + beta-Glc-DAG <=> UDP + Glc2-DAG (R12899, EC 2.4.1.315). Catalysed by processive 1,2-diacylglycerol beta-glucosyltransferase: M1R53_06020.

Name of this pathway: Teichoic acid biosynthesis - Fenollaria massiliensis
KEGG pathway fms00552
Class: Metabolism > Glycan biosynthesis and metabolism
